Organism: Homo sapiens

Predicted complexes listed under this subunit:
[this subunit], DDX31 [hu.MAP3]
[this subunit], RPP40, RPP25 [hu.MAP2]
[this subunit], RPP25L, IBTK [hu.MAP, hu.MAP3]

Subunit: POP7